RNA biosynthesis > RNA polymerase II-dependent transcription > transcription initiation > TFIIh basal transcription factor complex > core module > component SSL1
Chenopodium quinoa, MapMan bin assignment (MapMan store resource 546)

Identifier: 15.3.3.5.1.2
Parent bin: RNA biosynthesis > RNA polymerase II-dependent transcription > transcription initiation > TFIIh basal transcription factor complex > core module

Genes assigned to this bin (2):
- aur62021039-ra
- aur62018404-ra
